Pathway: Other glycan degradation - Ustilaginoidea virens
KEGG pathway uvi00511
Organism: Ustilaginoidea virens (Eukaryotes > Fungi > Ascomycetes > Sordariomycetes)
Genes are placed on KEGG's reference pathway by orthology. The organism may not use every step.
Only part of this genome's gene assignments is listed here.
Class: Metabolism > Glycan biosynthesis and metabolism

[Genes]
- UV8b_00974 (66061752): sialidase-1 [K01186; EC 3.2.1.18]
- UV8b_07140 (66067917): beta-galactosidase [K01190; EC 3.2.1.23]
- UV8b_03964 (66064742): alpha-mannosidase [K01191; EC 3.2.1.24]
- UV8b_01631 (66062409): beta-mannosidase [K01192; EC 3.2.1.25]
- UV8b_07146 (66067923): N4-(beta-N-acetylglucosaminyl)-L-asparaginase [K01444; EC 3.5.1.26]
- UV8b_01484 (66062262): hexosaminidase [K12373; EC 3.2.1.52]
